EMBL GEMs Chthonomonas calidirosea T49, a genome-scale metabolic model of Chthonomonas calidirosea T49: subsystems with one or two reactions
The model file names no subsystems; reactions are grouped by the subsystem or pathway that their identifiers have in BiGG, VMH, KEGG or MetaCyc, so a group may be only a fragment of its pathway.

1 2 Propanediol Catabolism
1. R Propane 1 2 diol dehydratase (12PPDRDH)
   (R)-Propane-1,2-diol => H2O + Propanal  (cytosol)

Pentose and glucuronate interconversions
1. Alpha-N-arabinofuranosidase (ABFA)
   2 H2O + Alpha-L-Arabinan (3 subunits) => 3 L-Arabinose  (extracellular space)
   Genes: WP_016482729.1
2. RBK Dr (RBK_Dr), EC 2.7.1.16, 2.7.1.47
   ATP + D-Ribulose => ADP + H+ + D-Ribulose 5-phosphate  (cytosol)
   Genes: WP_016481857.1

Aminosugars metabolism
1. Phosphoacetylglucosamine mutase (ACGAMPM), EC 5.4.2.3
   N-Acetyl-D-glucosamine 6-phosphate <=> N-Acetyl-D-glucosamine 1-phosphate  (cytosol)
   Genes: WP_016481443.1

Fatty Acid Degradation
1. Acyl-CoA dehydrogenase (butanoyl-CoA) (ACOAD1), EC 1.3.99.2
   Crotonoyl-CoA + H+ + NADH => Butanoyl-CoA + NAD+  (cytosol)
   Genes: WP_016483965.1
2. Fatty acid  CoA ligase  tetradecanoate (FACOAL140)
   ATP + CoA + Tetradecanoate (n-C14:0) => AMP + Diphosphate + Tetradecanoyl-CoA (n-C14:0CoA)  (cytosol)
   Genes: WP_016482540.1 or WP_081648352.1

Propanoate metabolism
1. Acetyl-CoA synthase (propionate) (ACS2), EC 6.2.1.17
   ATP + CoA + Propionate (n-C3:0) => AMP + Propanoyl-CoA + Diphosphate  (cytosol)
   Genes: WP_016482736.1

Nucleotide Metabolism
1. Adenylate kinase (Inorganic triphosphate) (ADK2), EC 2.7.4.3
   AMP + Inorganic triphosphate <=> ADP + Diphosphate  (cytosol)
   Genes: WP_016484173.1
2. CTP synthase  NH3 (CTPS1), EC 6.3.4.2
   ATP + Ammonium + UTP => ADP + CTP + 2 H+ + Phosphate  (cytosol)
   Genes: WP_016483335.1

Nucleotides
1. Adenylate kinase (d form) (ADKd)
   DAMP + DATP <=> 2 DADP  (cytosol)
   Genes: WP_016484173.1
2. Sulfate adenylyltransferase (SADT), EC 2.7.7.4
   ATP + H+ + Sulfate => Adenosine 5'-phosphosulfate + Diphosphate  (cytosol)
   Genes: WP_016483982.1

Thiamine metabolism
1. 4 amino 5 hydroxymethyl 2 methylpyrimidine synthetase (AHMMPS)
   5-amino-1-(5-phospho-D-ribosyl)imidazole + 2 H+ => 4-Amino-5-hydroxymethyl-2-methylpyrimidine + Glycolaldehyde + Phosphate  (cytosol)
   Genes: WP_016482997.1

IMP Biosynthesis
1. Phosphoribosylaminoimidazole carboxylase (AIRCr), EC 4.1.1.21
   5-amino-1-(5-phospho-D-ribosyl)imidazole + CO2 <=> 5-amino-1-(5-phospho-D-ribosyl)imidazole-4-carboxylate + H+  (cytosol)
   Genes: WP_016481455.1 and WP_044949360.1

TCA cycle
1. Pyruvate dehydrogenase (dihydrolipoamide dehydrogenase) reversible (PDHcr), EC 1.8.1.4
   NAD+ + Dihydrolipoamide => H+ + NADH + Lipoamide  (cytosol)
   Genes: WP_016481765.1
2. Oxoglutarate dehydrogenase (lipoamide) (AKGDa), EC 1.2.4.2
   2-Oxoglutarate + H+ + Lipoamide <=> CO2 + S Succinyldihydrolipoamide  (cytosol)

Glycerolipid metabolism
1. Alcohol dehydrogenase  glycerol  NADP (ALCD19y), EC 1.1.1.72
   D-Glyceraldehyde + H+ + NADPH => Glycerol + NADP+  (cytosol)
   Genes: WP_016482186.1 or WP_044949550.1
2. D-Glyceraldehyde dehydrogenase (GLYALDDr), EC 1.2.1.3
   D-Glyceraldehyde + H2O + NAD+ => (R)-Glycerate + 2 H+ + NADH  (cytosol)
   Genes: WP_016481633.1

Redox Metabolism
1. Aldehyde dehydrogenase  formaldehyde  NAD (ALDD1), EC 1.2.1.46
   Formaldehyde + H2O + NAD+ => Formate + 2 H+ + NADH  (cytosol)
   Genes: WP_016481633.1 or WP_016482085.1 or WP_016484059.1

Purine metabolism
1. Allantoin transport in via proton symport (ALLTNt2r)
   Allantoin [extracellular space] + H+ [extracellular space] <=> Allantoin [cytosol] + H+ [cytosol]
2. Nucleoside diphosphate kinase  ATPIDP (NDPK9), EC 2.7.4.6
   ATP + IDP => ADP + ITP  (cytosol)
   Genes: WP_016482567.1

Respiratory chain
1. BC10 new (BC10_new)
   2 H+ [cytosol] + 2 Ferricytochrome c-553 [cytosol] + Menaquinol 6 [cytosol] => 4 H+ [extracellular space] + Menaquinone 6 [cytosol] + 2 Ferrocytochrome c-553 [cytosol]

Starch and sucrose metabolism
1. Beta-glucosidase (BGLA), EC 3.2.1.74
   H2O + Cellobiose => 2 D-Glucose  (cytosol)
   Genes: WP_081648260.1

Butanoate metabolism
1. R R  butanediol dehydrogenase (BTDD_RR), EC 1.1.1.4
   NAD+ + R R 2 3 Butanediol <=> H+ + NADH + R Acetoin  (cytosol)
   Genes: WP_016482796.1 or WP_016483937.1
2. HCO3 equilibration reaction (HCO3E), EC 4.2.1.1
   CO2 + H2O <=> H+ + Bicarbonate  (cytosol)
   Genes: none (spontaneous)

ROS Detoxification
1. CCP, EC 1.11.1.5
   2 H+ + Hydrogen peroxide + 2 Ferrocytochrome c-553 => 2 H2O + 2 Ferricytochrome c-553  (cytosol)

Other Amino Acid Metabolism
1. D amino acid oxidase (DALAOX), EC 1.4.3.3
   D-Alanine + H2O + O2 => Hydrogen peroxide + Ammonium + Pyruvate  (cytosol)
   Genes: WP_016482998.1

Folate biosynthesis
1. Dihydroneopterin aldolase (DHNPA_1)
   Dihydroneopterin => Glycolaldehyde + 2 Amino 4 hydroxy 6 hydroxymethyl 7 8 dihydropteridine  (cytosol)
   Genes: WP_044949081.1

UTP/CTP de novo Synthesis
1. DHORD3, EC 1.3.3.1
   (S)-Dihydroorotate + Menaquinone 6 <=> Orotate + Menaquinol 6  (cytosol)
   Genes: WP_016483993.1

Riboflavin metabolism
1. GTP cyclohydrolase II (GTPCII)
   GTP + 3 H2O => Formate + 2 H+ + Diphosphate + 2 5 Diamino 6 hydroxy 4 5 phosphoribosylamino pyrimidine  (cytosol)
   Genes: WP_016482217.1
2. Diaminohydroxyphosphoribosylaminopyrimidine deaminase (DHPPDA)
   H+ + H2O + 2 5 Diamino 6 hydroxy 4 5 phosphoribosylamino pyrimidine => 5-Amino-6-(5'-phosphoribosylamino)uracil + Ammonium  (cytosol)
   Genes: WP_016482181.1 or WP_044949042.1

Tetrahydrobiopterin
1. 6,7-dihydropteridine reductase (DHPR), EC 1.5.1.34
   H+ + NADH + 6,7-Dihydrobiopterin => NAD+ + Tetrahydrobiopterin  (cytosol)
   Genes: WP_016482285.1

Aromatic Compounds Degradation, B Ketoadipate pathway
1. Dehydroshikimate dehydratase (DHSKDH), EC 4.2.1.118
   3-Dehydroshikimate => H2O + 3,4-Dihydroxybenzoate  (cytosol)
   Genes: WP_016483444.1

Polyprenyl Metabolism
1. Decaprenyl synthase (DPPS), EC 2.5.1.91
   Farnesyl diphosphate + 7 Isopentenyl diphosphate => 7 Diphosphate + All trans Decaprenyl diphosphate  (cytosol)
   Genes: WP_016482884.1
2. Undecaprenyl-diphosphate synthase (UDPDPS)
   Isopentenyl diphosphate + All trans Decaprenyl diphosphate => Diphosphate + Undecaprenyl diphosphate  (cytosol)
   Genes: WP_016482884.1

Cellulose Metabolism
1. Endoglucanase (beta-1,4 glc) (extracellular) (EGLUCe)
   124 H2O + Celluose (n=500 repeating units, beta-1,4 glc) => 125 Cellulose (n=4 repeating units)  (extracellular space)
   Genes: WP_044949039.1

Phosphate and sulfur
1. FmnRD dependent monooxygenase  methanesulfonate (FDMO_1)
   Methanesulfonate + O2 + Flavin mononucleotide reduced => Formaldehyde + FMN + H+ + H2O + Sulfite  (cytosol)
2. FMN dependent monooxygenase  taurine (FDMO4_1)
   O2 + Taurine + Flavin mononucleotide reduced => FMN + H+ + H2O + Sulfite + Aminoacetaldehyde  (cytosol)

Glycolysis
1. GADktpp, EC 1.1.99.3
   FAD [cytosol] + D-Gluconate [periplasm] <=> FADH2 [cytosol] + 2-Dehydro-D-gluconate [periplasm]

Putative Transporters
1. D-galactarte transport via proton symport, reversible (GALCTt2r)
   D-Galactarate [extracellular space] + H+ [extracellular space] <=> D-Galactarate [cytosol] + H+ [cytosol]
2. 3-(3-hydroxyphenyl)propionate transport via proton symport, reversible (HPPPNt2r)
   3-(3-hydroxy-phenyl)propionate [extracellular space] + H+ [extracellular space] <=> 3-(3-hydroxy-phenyl)propionate [cytosol] + H+ [cytosol]
   Genes: WP_016482976.1

Galactose metabolism
1. Galactose 1 phosphate uridylyltransferase (GALT), EC 2.7.7.64
   Alpha-D-Galactose 1-phosphate + H+ + UTP <=> Diphosphate + UDPgalactose  (cytosol)
   Genes: WP_016483396.1

Glycine, serine and threonine metabolism
1. Glycine-cleavage complex (GCCa), EC 1.4.4.2
   Glycine + H+ + Lipoylprotein => CO2 + S Aminomethyldihydrolipoylprotein  (cytosol)
2. Dihydrolipoamide dehydrogenase (LPD5)
   NAD+ + Dihydrolipoyl carrier protein LarG => H+ + NADH + Lipoyl carrier protein LarG  (cytosol)

One carbon pool by folate
1. Glycine cleavage complex (GCCb), EC 2.1.2.10
   5,6,7,8-Tetrahydrofolate + S Aminomethyldihydrolipoylprotein => 5,10-Methylenetetrahydrofolate + Ammonium + Dihydrolipolprotein  (cytosol)
   Genes: WP_016481820.1 or (WP_016481649.1 and WP_016481821.1)

Calvin cycle/Pentose phosphate pathway
1. Glyoxalase I; Ni-dependent (GLYOX_1), EC 4.4.1.5
   (R)-S-Lactoylglutathione <=> Reduced glutathione + Methylglyoxal  (cytosol)

Glutathione metabolism
1. Glutathione peridoxase (GTHPi), EC 1.11.1.9
   2 Reduced glutathione + Hydrogen peroxide => Oxidized glutathione + 2 H2O  (cytosol)
   Genes: WP_081648433.1

Tyrosine metabolism
1. 2-hydroxyhepta-2,4-diene-1,7-dioate isomerase (HHDDI)
   2-Hydroxyhepta-2-4-dienedioate <=> 2-Oxohept-3-ene-1,7-dioate  (cytosol)
   Genes: WP_016483258.1

Terpenoid backbone biosynthesis
1. Hydroxymethylglutaryl-CoA lyase (HMGL), EC 4.1.3.4
   Hydroxymethylglutaryl CoA => Acetoacetate + Acetyl-CoA  (cytosol)
   Genes: WP_016482792.1
2. 2C-methyl-D-erythritol 2,4 cyclodiphosphate dehydratase (MECDPDH_syn)
   2-C-methyl-D-erythritol 2,4-cyclodiphosphate + NADPH => 1-hydroxy-2-methyl-2-(E)-butenyl 4-diphosphate + H2O + NADP+  (cytosol)
   Genes: WP_016483218.1

Citrate cycle (TCA cycle)
1. Isocitrate dehydrogenase (NAD) (ICDHx), EC 1.1.1.41
   Isocitrate + NAD+ <=> 2-Oxoglutarate + CO2 + NADH  (cytosol)
   Genes: WP_016482157.1

Anaplerotic Pathway
1. Lactate dehydrogenase (LACD)
   Menaquinol 8 + 2 Pyruvate + Dihydrolipoyl carrier protein LarG <=> 2 D-Lactate + Menaquinone 8 + Lipoyl carrier protein LarG  (cytosol)

Laminarine Metabolism
1. Laminaribiase (LMN2)
   H2O + Laminaribiose => 2 D-Glucose  (cytosol)
   Genes: WP_081648260.1
2. Laminarinase (extracellular) (LMNe)
   14 H2O + Laminarin (n=30 repeat units, beta -1,3 glc) => 15 Laminaribiose  (extracellular space)
   Genes: WP_081648315.1

Other
1. Ammomnium proton dissociation (NH3c)
   H+ + Ammonia <=> Ammonium  (cytosol)
   Genes: none (spontaneous)

Biomass and maintenance functions
1. Nucleoside-triphosphatase (ATP) (NTP1), EC 3.6.4.9
   ATP + H2O => ADP + H+ + Phosphate  (cytosol)
   Genes: WP_016483232.1 or WP_016483854.1 or WP_016483930.1
2. ATP maintenance requirement (ATPM), EC 3.6.1.15, 3.6.1.3, 3.6.1.5
   ATP + H2O => ADP + H+ + Phosphate  (cytosol)
   Genes: none (spontaneous)

Nitrite metabolism
1. NTRARz
   Nitrate + Reduced thioredoxin => H2O + Nitrite + Oxidized thioredoxin  (cytosol)
   Genes: WP_016482398.1

Photorespiration/Glyoxylate Degredation
1. Oxalate decarboxylase (OXADC), EC 4.1.1.2
   H+ + Oxalate => CO2 + Formate  (cytosol)

Gluconeogenesis
1. Pyruvate dehydrogenase (lipoamide) (PDHa), EC 1.2.4.1
   H+ + Pyruvate + Lipoamide => CO2 + S-Acetyldihydrolipoamide  (cytosol)
   Genes: WP_016481765.1 or WP_016483456.1
2. Pyruvate dehydrogenase (dihydrolipoamide) reversible (PDHbr), EC 2.3.1.12
   CoA + S-Acetyldihydrolipoamide <=> Acetyl-CoA + Dihydrolipoamide  (cytosol)

Homogentisate Pathway
1. L-Phenylalanine,tetrahydrobiopterin:oxygen oxidoreductase (4-hydroxylating) Phenylalanine, tyrosine and tryptophan biosynthesis EC:1.14.16.1 (PHETHPTOX)
   O2 + L-Phenylalanine + Tetrahydrobiopterin => H2O + L-Tyrosine + 6,7-Dihydrobiopterin  (cytosol)
   Genes: WP_016482620.1

Respiration
1. Polyphosphate kinase (PPK2r)
   ATP + Diphosphate => ADP + Inorganic triphosphate  (cytosol)
   Genes: WP_016481754.1 or WP_016481888.1
2. Polyphosphate kinase (PPKr)
   ATP + Phosphate => ADP + Diphosphate  (cytosol)
   Genes: WP_016481754.1

Nucleotides and nucleic acids
1. Phosphoribosylformylglycinamidine synthase (PRFGS_1), EC 6.3.5.3
   ATP + N2-Formyl-N1-(5-phospho-D-ribosyl)glycinamide + L-Glutamine + H2O => ADP + 2-(Formamido)-N1-(5-phospho-D-ribosyl)acetamidine + L-Glutamate + 2 H+ + Phosphate  (cytosol)
   Genes: WP_016482171.1 and WP_016482172.1 and WP_016482225.1
2. Phosphoribosylaminoimidazole synthetase (PRAIS_1), EC 6.3.3.1
   ATP + 2-(Formamido)-N1-(5-phospho-D-ribosyl)acetamidine => ADP + 5-amino-1-(5-phospho-D-ribosyl)imidazole + H+ + Phosphate  (cytosol)
   Genes: WP_016482228.1

Raffinose Metabolism
1. Raffinose hydrolyzing enzyme (RAFH), EC 3.2.1.26
   H2O + Raffinose => D-Fructose + Melibiose  (cytosol)
   Genes: WP_016481556.1

Alternate Carbon source
1. Raffinose hydrolase (RAFHpp), EC 3.2.1.26
   H2O + Raffinose => D-Fructose + Melibiose  (periplasm)
   Genes: WP_016481556.1

PEP-dependent transporter
1. D-sorbitol transport via PEP:Pyr PTS (SBTpts)
   Phosphoenolpyruvate [cytosol] + D-Sorbitol [extracellular space] => Pyruvate [cytosol] + D-Sorbitol 6-phosphate [cytosol]

Secondary transporters
1. D sorbitol transport in via proton symport (SBTt2)
   H+ [extracellular space] + D-Sorbitol [extracellular space] => H+ [cytosol] + D-Sorbitol [cytosol]

Glycogen and sucrose metabolism
1. Sucrose phosphate synthase (SPS), EC 2.4.1.14
   D-Fructose 6-phosphate + UDPglucose => H+ + Sucrose 6-phosphate + UDP  (cytosol)

Oxidoreduction of electron transfer metabolites
1. Succinyl-coA reductase (NADPH) (SSCOARy), EC 1.2.1.76
   H+ + NADPH + Succinyl-CoA <=> CoA + NADP+ + Succinic semialdehyde  (cytosol)
   Genes: WP_016483418.1

SUC transport
1. Sucrose transport in via ABC transport (SUCRabc)
   ATP [cytosol] + H2O [cytosol] + Sucrose [extracellular space] => ADP [cytosol] + H+ [cytosol] + Phosphate [cytosol] + Sucrose [cytosol]

Lipopolysaccharide biosynthesis
1. DTDP-4-dehydrorhamnose reductase (TDPDRRr), EC 1.1.1.133
   DTDP-L-rhamnose + NADP+ <=> DTDP-4-dehydro-6-deoxy-L-mannose + H+ + NADPH  (cytosol)
   Genes: WP_016481580.1

Cofactor and Prosthetic Group Metabolism
1. Hydrogen peroxide reductase (thioredoxin) (THIORDXi), EC 1.11.1.16
   Hydrogen peroxide + Reduced thioredoxin => 2 H2O + Oxidized thioredoxin  (cytosol)
   Genes: WP_081648433.1 or (WP_016481530.1 and WP_016482386.1) or (WP_016482386.1 and WP_016482457.1) or (WP_016482398.1 and WP_016482457.1)

Tryptophan metabolism
1. Tryptophan transaminase (TRPTA), EC 2.6.1.27
   2-Oxoglutarate + L-Tryptophan <=> L-Glutamate + Indolepyruvate  (cytosol)
   Genes: WP_016482055.1 or WP_016482639.1

Aminosugar metabolism
1. UDP-N-acetyl-D-glucosamine 2-epimerase (Hydrolysis) (UAG2EMA), EC 5.1.3.7
   H2O + UDP-N-acetyl-D-glucosamine => N-Acetyl-D-mannosamine + H+ + UDP  (cytosol)
   Genes: WP_016483795.1